Protein lipoylation via exogenous pathway in Tilletiaria anomala UBC 951

Class: Protein modification. Proteins placed by automatic annotation (unreviewed entries).

Other members. Genes: K437DRAFT_276465 (A0A066V7W3)
